Carbon fixation in photosynthetic organisms - Streptomyces parvulus
KEGG pathway spav00710
Organism: Streptomyces parvulus (Prokaryotes > Bacteria > Actinomycetota > Streptomyces)
The steps and any description are KEGG's general ones. This genome's genes are matched to them by orthology.
Class: Metabolism > Energy metabolism

[CAM (Crassulacean acid metabolism), dark (module M00168, complete in this genome)]
(1) Phosphoenolpyruvate + CO2 => Oxaloacetate. Orthophosphate + Oxaloacetate <=> H2O + Phosphoenolpyruvate + CO2 (R00345, EC 4.1.1.31). Catalysed by phosphoenolpyruvate carboxylase: Spa2297_13575.
(2) Oxaloacetate => (S)-Malate. (S)-Malate + NAD+ <=> Oxaloacetate + NADH + H+ (R00342, EC 1.1.1.37). Catalysed by malate dehydrogenase: Spa2297_20360.

[Reductive pentose phosphate cycle (Calvin cycle) (module M00165, partly present)]
(1) CO2 + D-Ribulose 1,5-bisphosphate => 3-Phospho-D-glycerate. Reaction R00024. No gene is listed for this step.
(2) 3-Phospho-D-glycerate => 3-Phospho-D-glyceroyl phosphate. ATP + 3-Phospho-D-glycerate <=> ADP + 3-Phospho-D-glyceroyl phosphate (R01512, EC 2.7.2.3). Catalysed by phosphoglycerate kinase: pgk (Spa2297_07845).
(3) 3-Phospho-D-glyceroyl phosphate => D-Glyceraldehyde 3-phosphate. D-Glyceraldehyde 3-phosphate + Orthophosphate + NAD+ <=> 3-Phospho-D-glyceroyl phosphate + NADH + H+ (R01061, EC 1.2.1.12). Catalysed by glyceraldehyde 3-phosphate dehydrogenase (phosphorylating): Spa2297_01190, Spa2297_03165, Spa2297_07850.
(4) D-Glyceraldehyde 3-phosphate <=> Glycerone phosphate (R01015, EC 5.3.1.1). Catalysed by triosephosphate isomerase (TIM): Spa2297_07840.
(5) D-Glyceraldehyde 3-phosphate + Glycerone phosphate => D-Fructose 1,6-bisphosphate. D-Fructose 1,6-bisphosphate <=> Glycerone phosphate + D-Glyceraldehyde 3-phosphate (R01068, EC 4.1.2.13). Catalysed by fructose-bisphosphate aldolase, class II: Spa2297_03485, Spa2297_17575.
(6) D-Fructose 1,6-bisphosphate => D-Fructose 6-phosphate. D-Fructose 1,6-bisphosphate + H2O <=> D-Fructose 6-phosphate + Orthophosphate (R00762, EC 3.1.3.11). Catalysed by fructose-1,6-bisphosphatase II: Spa2297_21370.
(7) D-Fructose 6-phosphate + D-Glyceraldehyde 3-phosphate <=> D-Erythrose 4-phosphate + D-Xylulose 5-phosphate (R01067, EC 2.2.1.1). Catalysed by transketolase: Spa2297_07800, Spa2297_27045, Spa2297_27705, Spa2297_32305, Spa2297_32310.
(8) D-Erythrose 4-phosphate + Glycerone phosphate => Sedoheptulose 1,7-bisphosphate. Sedoheptulose 1,7-bisphosphate <=> Glycerone phosphate + D-Erythrose 4-phosphate (R01829, EC 4.1.2.13). Catalysed by fructose-bisphosphate aldolase, class II: Spa2297_03485, Spa2297_17575.
(9) From the product of step 7: D-Erythrose 4-phosphate + D-Fructose 6-phosphate => Sedoheptulose 7-phosphate + D-Glyceraldehyde 3-phosphate. Sedoheptulose 7-phosphate + D-Glyceraldehyde 3-phosphate <=> D-Erythrose 4-phosphate + D-Fructose 6-phosphate (R08575, EC 2.2.1.2). Catalysed by transaldolase: Spa2297_07805, Spa2297_27700.
(10) From the product of step 8: Sedoheptulose 1,7-bisphosphate => Sedoheptulose 7-phosphate. Reaction R01845. No gene is listed for this step.
(11) Sedoheptulose 7-phosphate + D-Glyceraldehyde 3-phosphate <=> D-Ribose 5-phosphate + D-Xylulose 5-phosphate (R01641, EC 2.2.1.1). Catalysed by transketolase: Spa2297_07800, Spa2297_27045, Spa2297_27705, Spa2297_32305, Spa2297_32310.
(12) D-Ribose 5-phosphate <=> D-Ribulose 5-phosphate (R01056, EC 5.3.1.6). Catalysed by ribose 5-phosphate isomerase B: Spa2297_11125.
(13) From the product of step 11: D-Xylulose 5-phosphate => D-Ribulose 5-phosphate. D-Ribulose 5-phosphate <=> D-Xylulose 5-phosphate (R01529, EC 5.1.3.1). Catalysed by ribulose-phosphate 3-epimerase: Spa2297_05525.
(14) D-Ribulose 5-phosphate => D-Ribulose 1,5-bisphosphate. Reaction R01523. No gene is listed for this step.

[Further reactions]
* Pyruvate => Phosphoenolpyruvate. ATP + Pyruvate + Orthophosphate <=> AMP + Phosphoenolpyruvate + Diphosphate (R00206, EC 2.7.9.1). Catalysed by pyruvate, orthophosphate dikinase: Spa2297_03910, Spa2297_10525.

[Modules complete in this genome]
* CAM (Crassulacean acid metabolism), dark (M00168)
